Organism: Cucumis sativus
Source: MapMan bin assignment (MapMan store resource 536)

Genes assigned to this bin (2):
- csav3_5g033980
- csav3_5g027070

MapMan bin: Cell division > cell cycle organisation > cell cycle arrest > regulatory protein (ANAC044/ANAC085)
Identifier: 13.2.6.1
Parent bin: Cell division > cell cycle organisation > cell cycle arrest
